A KEGG organism pathway
Organism: Neisseria wadsworthii (Prokaryotes > Bacteria > Betaproteobacteria > Neisseria)
Genes are placed on KEGG's reference pathway by orthology. The organism may not use every step.

Reactions:
* D-Glucose 1-phosphate => UDP-glucose. UTP + D-Glucose 1-phosphate <=> Diphosphate + UDP-glucose (R00289, EC 2.7.7.9). Catalysed by UTP--glucose-1-phosphate uridylyltransferase: galU (H3L96_05910).
* D-Glucose 1-phosphate <=> D-Glucose 6-phosphate (R08639, EC 5.4.2.2). Catalysed by phosphomannomutase / phosphoglucomutase: H3L96_00175.
* D-Glucose => D-Glucose 6-phosphate. ATP + D-Glucose <=> ADP + D-Glucose 6-phosphate (R00299, EC 2.7.1.2). Catalysed by glucokinase: H3L96_05830.
* D-Glucose 6-phosphate <=> D-Fructose 6-phosphate (R00771, EC 5.3.1.9). Catalysed by glucose-6-phosphate isomerase: pgi (H3L96_04645).

Name of this pathway: Starch and sucrose metabolism - Neisseria wadsworthii
KEGG pathway nwd00500
Class: Metabolism > Carbohydrate metabolism
